# Piezo1
Organism: Rattus norvegicus (translated from human by orthology)
Evidence: text mining, prediction, high-throughput screens or automatic expansion of pathway diagrams; not curated as such by hand
Identifier: A0A0G2JWS3

Text-mined or predicted regulation:
- Transcription factors without a cited paper, each regulates transcription of Piezo1: A0A8I5ZMQ8, Esr1, Fos, Foxa1, Gata3, Hnf4a, Runx1, Tfap2c [PAZAR, DoRothEA confidence D]; A0A8I5ZY95, A0A8I6AMA1, A6HRJ3, A6I0N3, A6IHA5, A6K4S7, A6KCI3, Bhlhe40, Crem, Cux1, Epas1, Grhl2, Hsf1, Irf1, Irf2, Kdm5b, Klf1, Maf, Max, Maz, Mbd3, Mnt, Mxi1, Myc, Mynn, Neurod1, Nfe2l2, Nfkb1, Nr2f1, Nr2f2, Nrif1, Setdb1, Smad1, Smad5, Srebf2, Tbp, Tcf12, Tfap2a, Zeb1, Zfx, Zkscan1 [ReMap, DoRothEA confidence D]; A6JL80, E2f6, Snai2, Zbtb7a [HOCOMOCO, ReMap, DoRothEA confidence C]; A6KC47 [HOCOMOCO, PAZAR, DoRothEA confidence C]; E2f4 [ARACNe-GTEx, ReMap, DoRothEA confidence C]; Egr1, Ets1, Zfp263 [PAZAR, ReMap, DoRothEA confidence B]; Tcf3 [ARACNe-GTEx, JASPAR, ReMap, DoRothEA confidence B]; Thap1 [JASPAR, ReMap, DoRothEA confidence C]